Organism: Zostera marina
Source: ZmarinaCyc enzyme list, placed on PMN pathways by enzyme name (computationally predicted pathway/genome database)

Reaction steps:
1. UDP-α-D-glucose + a 1,4-β-D-glucan => a 1,4-β-D-glucan + UDP (EC 2.4.1.168)
   no enzyme is linked to this step in the database
2. a 1,4-β-D-glucan + UDP-α-D-xylose => a GXGG xylogulcan + UDP (EC 2.4.2.39)
   enzyme: xyloglucan 6-xylosyltransferase, encoded by Zosma01g33330, Zosma05g21090, Zosma01g34160, Zosma03g23060, Zosma06g01880, Zosma01g21920, Zosma04g18090, Zosma06g15880, Zosma01g01400
3. a GXGG xylogulcan + 2 UDP-α-D-xylose => an XXXG xylogulcan + 2 UDP + 2 H+ (EC 2.4.2.39)
   enzyme: xyloglucan 6-xylosyltransferase, encoded by Zosma01g33330, Zosma05g21090, Zosma01g34160, Zosma03g23060, Zosma06g01880, Zosma01g21920, Zosma04g18090, Zosma06g15880, Zosma01g01400
4. UDP-α-D-galactose + an XXXG xylogulcan => an XXLG xylogulcan + UDP
   enzyme: xyloglucan galactosyltransferase, encoded by Zosma03g10010, Zosma02g15380, Zosma02g15920, Zosma03g28800, Zosma04g16750, Zosma06g16620, Zosma06g26220, Zosma04g27040, Zosma02g02220
5. UDP-α-D-galactose + an XXLG xylogulcan => an XLLG xylogulcan + UDP
   no enzyme is linked to this step in the database
6. GDP-β-L-fucose + an XLLG xylogulcan => an XLFG xylogulcan + GDP + H+ (EC 2.4.1)
   no enzyme is linked to this step in the database

Genes (18): Zosma01g33330, Zosma05g21090, Zosma01g34160, Zosma03g23060, Zosma06g01880, Zosma01g21920, Zosma04g18090, Zosma06g15880, Zosma01g01400, Zosma03g10010, Zosma02g15380, Zosma02g15920, Zosma03g28800, Zosma04g16750, Zosma06g16620, Zosma06g26220, Zosma04g27040, Zosma02g02220

The pathway described above is: xyloglucan biosynthesis

Identifier: PWY-5936
Pathway class: Polysaccharide Biosynthesis
Evidence in the reference record: experimental
References: PMID 17011813, 12837954, 12032363

Summary (from the reference record of this pathway):
General Background Xyloglucan is the major component of the hemicellulose in cell walls of dicotyledon type I and non-graminaceous monocotyledons plants. It also exists in some seeds of trees growing in the tropical zone. Xyloglucan interacts with cellulose microfibrils via hydrogen bonds to form a structural network that is assumed to play a key role in cell wall integrity. Cross-linking between the xyloglucan chains is a major factor in the stability of the resulting three-dimensional matrix. Xyloglucan has a backbone of β-1,4-linked glucose residues, most of which are substituted in C-6 by α-D-xylosyl residues [PMID 8252539]. Some of the xylosyl residues are further substituted by (1,2)-β-D-galactosyl residues, and some of the galactosyl residues are capped by (1,2)-α-L-fucose [PMID 12837954, 17011813]. A common terminology uses G for basic non-substituted glucosyl units within a xylosylglycan, X for glucose residues substituted by α-D-xylose, L for glucose residues substituted by α-D-xylose and β-D-galactose, and F for glucose residues substituted by α-D-xylose, β-D-galactose and α-L-fucose. Fucosyl residues are typically absent from seed xyloglucans but present on the xyloglucans in the vegatative portions of the same plant. Most xylosylglucans consist of repeating heptasaccharide XXXG units. The average molecular weight of xyloglucan is more than 50 000. About This Pathway The biosynthesis of xyloglucan is still not well understood. It is well established that xyloglucan is assembled within Golgi stacks and transported in Golgi-derived vesicles to the cell wall. The glucan synthase that is involved in xyloglucan synthesis is likely encoded by AT3G28180 gene, characterized from Nasturtium and Arabidopsis [PMID 17488821]. Three xyloglucan 6-xylosyltransferase enzymes that catalyze the transfer of xylose from UDP-α-D-xylose onto β(1,4)-linked glucan chains have been reported from Arabidopsis thaliana [PMID 12032363, 16982611, 18557833]. Two of the enzymes (AT3G62720 and AT4G02500) were shown to preferentially add one xylose to unsubstituted glucans at the second position from the non-reducing end. When using cellohexaose (GGGGGG), the preferred substrate, the enzymes produced mostly GGXGGG, with GGXXGG also formed after long incubations with a high substrate ratio [PMID 16982611]. While the activity of the third enzyme, AT1G74380, has not been well characterized, it has been shown that a mutant lacking it shows a reduced xyloglucan content [PMID 18557833]. A xyloglucan galactosyltransferase (AT2G20370) that attaches an α-L-D-galactose residue specifically to the third xylose residue within the XXXG core structure has been reported from Arabidopsis [PMID 12837954]. Other galactosyltransferases may be necessary for galactosylation of other opsitions [PMID 15020758]. Finally, the Arabidopsis xyloglucan α-1,2-fucosyltransferase (AT2G03220) that attaches an α-L-fucose residue to the third xylose residue within the XXXG core structure has been identified and characterized [PMID 11854459].
